# Integrin signaling - Scleropages formosus (Asian bonytongue)
KEGG pathway sfm04518
Organism: Scleropages formosus (Asian bonytongue) (Eukaryotes > Animals > Fishes > other Teleostei)
Genes are placed on KEGG's reference pathway by orthology. The organism may not use every step.

Interactions and regulation (reference wiring, genes placed by orthology)
  Key: -> activation, -| inhibition, => induced expression, =| repressed expression, --- binding, -+- dissociation, ..> indirect effect, -/- lost interaction, ... state change.
  lamc3 group (lamc3, lamb4, lama1, lama2, lama5, lama3, lama4, lamb1, lamb2l, lamb2, lamb3, lamc1, lamc2, 108927611 [LAMA1_2], 108931561 [LAMB1]) -> the complex of 108927721 [ITGB1]/108937756 [ITGB1] + itga3b
  vcam1b/108935098 [VCAM1] -> the complex of itga9 + 108927721 [ITGB1]/108937756 [ITGB1]
  108918444 [FN1]/108920636 [FN1] -> the complex of 108927721 [ITGB1]/108937756 [ITGB1] + itga5/108918298 [ITGA5]
  108918444 [FN1]/108920636 [FN1] -> the complex of itgav/108930433 [ITGAV] + 108927721 [ITGB1]/108937756 [ITGB1]
  col1a2 group (col1a2, col1a1a, col2a1b, col4a4, col4a3, col4a5, col4a2, col4a1, col6a3, col6a2, col6a1, col6a4a, col9a1a, col9a1b, 108928208 [COL1A], 108921999 [COL2A], 108930453 [COL2A], 114909763 [COL2A], 108920008 [COL4A], 108920057 [COL4A], 108923101 [COL4A], 108934128 [COL4A], 108934306 [COL4A], 108918504 [COL6A], 108918629 [COL6A], 108937331 [COL6A]) -> the complex of 108927721 [ITGB1]/108937756 [ITGB1] + itga1
  lamc3 group -> the complex of 108927721 [ITGB1]/108937756 [ITGB1] + itga1
  col1a2 group -> the complex of itga2.2 + 108927721 [ITGB1]/108937756 [ITGB1]
  lamc3 group -> the complex of itga2.2 + 108927721 [ITGB1]/108937756 [ITGB1]
  chad -> the complex of itga2.2 + 108927721 [ITGB1]/108937756 [ITGB1]
  reln/108918695 [RELN] -> the complex of 108927721 [ITGB1]/108937756 [ITGB1] + itga3b
  thbs4 group (thbs4, comp, thbs2b, thbs3a, thbs3b, thbs2a, thbs1b, 108938664 [THBS2S]) -> the complex of 108927721 [ITGB1]/108937756 [ITGB1] + itga3b
  lamc3 group -> the complex of 108927721 [ITGB1]/108937756 [ITGB1] + itga6a/108920339 [ITGA6]
  tnxba group (tnxba, tnr, tnn, tnxbb, tnc, 108922696 [TN]) -> the complex of itga9 + 108927721 [ITGB1]/108937756 [ITGB1]
  vcam1b/108935098 [VCAM1] -> the complex of 108927721 [ITGB1]/108937756 [ITGB1] + itga4/108927950 [ITGA4]
  cdh31/108934563 [CDH1]/114911890 [CDH1] -> the complex of 108938339 [ITGAE] + itgb7/108939200 [ITGB7]
  108919697 [C3] -> the complex of 108926045 [ITGAM] group (108926045 [ITGAM], 108933012 [ITGAM], 114909217 [ITGAM], 114909219 [ITGAM]) + itgb2/108924294 [ITGB2]
  fga group (fga, fgb, fgg, 108936684 [FGG]) -> the complex of 108926045 [ITGAM] group + itgb2/108924294 [ITGB2]
  108918444 [FN1]/108920636 [FN1] -> the complex of itga8 + 108927721 [ITGB1]/108937756 [ITGB1]
  vtna/108921180 [VTN] -> the complex of itga8 + 108927721 [ITGB1]/108937756 [ITGB1]
  tnxba group -> the complex of itga8 + 108927721 [ITGB1]/108937756 [ITGB1]
  108940859 [FBN1]/108942003 [FBN1] -> the complex of 108927721 [ITGB1]/108937756 [ITGB1] + itga5/108918298 [ITGA5]
  114910192 [DSPP] -> the complex of 108927721 [ITGB1]/108937756 [ITGB1] + itga5/108918298 [ITGA5]
  thbs4 group -> the complex of 108927721 [ITGB1]/108937756 [ITGB1] + itga5/108918298 [ITGA5]
  vtna/108921180 [VTN] -> the complex of itgav/108930433 [ITGAV] + 108927721 [ITGB1]/108937756 [ITGB1]
  vtna/108921180 [VTN] -> the complex of itgav/108930433 [ITGAV] + itgb3/itgb3a
  108918444 [FN1]/108920636 [FN1] -> the complex of itgav/108930433 [ITGAV] + itgb3/itgb3a
  vwf -> the complex of itgav/108930433 [ITGAV] + itgb3/itgb3a
  col1a2 group -> the complex of itga10 + 108927721 [ITGB1]/108937756 [ITGB1]
  col1a2 group -> the complex of itga11a/itga11b + 108927721 [ITGB1]/108937756 [ITGB1]
  lamc3 group -> the complex of 108927721 [ITGB1]/108937756 [ITGB1] + itga7/108928434 [ITGA7]
  lamc3 group -> the complex of itga6a/108920339 [ITGA6] + itgb4
  108918444 [FN1]/108920636 [FN1] -> the complex of itga4/108927950 [ITGA4] + itgb7/108939200 [ITGB7]
  108918444 [FN1]/108920636 [FN1] -> the complex of 108927721 [ITGB1]/108937756 [ITGB1] + itga4/108927950 [ITGA4]
  thbs4 group -> the complex of 108927721 [ITGB1]/108937756 [ITGB1] + itga4/108927950 [ITGA4]
  vcam1b/108935098 [VCAM1] -> the complex of itga4/108927950 [ITGA4] + itgb7/108939200 [ITGB7]
  108919697 [C3] -> itgb2/108924294 [ITGB2]
  fga group -> itgb2/108924294 [ITGB2]
  vcam1b/108935098 [VCAM1] -> itgb2/108924294 [ITGB2]
  fga group -> itgb2/108924294 [ITGB2]
  the complex of npnta/108931731 [NPNT] + fras1/108925001 [FRAS1] -> the complex of itga8 + 108927721 [ITGB1]/108937756 [ITGB1]
  108918444 [FN1]/108920636 [FN1] -> the complex of itga2b + itgb3/itgb3a
  vwf -> the complex of itga2b + itgb3/itgb3a
  thbs4 group -> the complex of itga2b + itgb3/itgb3a
  fga group -> the complex of itga2b + itgb3/itgb3a
  thbs4 group -> the complex of itgav/108930433 [ITGAV] + itgb3/itgb3a
  vtna/108921180 [VTN] -> the complex of itgav/108930433 [ITGAV] + itgb5
  fga group -> the complex of itgav/108930433 [ITGAV] + itgb3/itgb3a
  108924734 [TGFB1]/108933453 [TGFB1] -> the complex of itgav/108930433 [ITGAV] + itgb5
  108918444 [FN1]/108920636 [FN1] -> itgb2/108924294 [ITGB2]
  vtna/108921180 [VTN] -> the complex of itga2b + itgb3/itgb3a
  108918444 [FN1]/108920636 [FN1] -> the complex of itgb6 + itgav/108930433 [ITGAV]
  tnxba group -> the complex of itgb6 + itgav/108930433 [ITGAV]
  108918444 [FN1]/108920636 [FN1] -> the complex of itgb8 + itgav/108930433 [ITGAV]
  114910192 [DSPP] -> the complex of itgb6 + itgav/108930433 [ITGAV]
  108924734 [TGFB1]/108933453 [TGFB1] -> the complex of itgb6 + itgav/108930433 [ITGAV]
  108924734 [TGFB1]/108933453 [TGFB1] -> the complex of itgb8 + itgav/108930433 [ITGAV]
  chad group (lamc3, chad, col1a2, col1a1a, col2a1b, col4a4, col4a3, col4a5, col4a2, col4a1, col6a3, col6a2, col6a1, col6a4a, col9a1a, col9a1b, thbs4, comp, thbs2b, thbs3a, thbs3b, thbs2a, fga, fgb, fgg, lamb4, npnta, lama1, lama2, tnxba, tnr, tnn, tnxbb, tnc, lama5, lama3, lama4, lamb1, lamb2l, lamb2, lamb3, lamc1, lamc2, reln, thbs1b, vcam1b, vtna, vwf, fras1, cdh31, 108928208 [COL1A], 108921999 [COL2A], 108930453 [COL2A], 114909763 [COL2A], 108920008 [COL4A], 108920057 [COL4A], 108923101 [COL4A], 108934128 [COL4A], 108934306 [COL4A], 108918504 [COL6A], 108918629 [COL6A], 108937331 [COL6A], 108938664 [THBS2S], 114910192 [DSPP], 108940859 [FBN1], 108942003 [FBN1], 108936684 [FGG], 108918444 [FN1], 108920636 [FN1], 108931731 [NPNT], 108927611 [LAMA1_2], 108922696 [TN], 108931561 [LAMB1], 108918695 [RELN], 108924734 [TGFB1], 108933453 [TGFB1], 108919697 [C3], 108935098 [VCAM1], 108921180 [VTN], 108925001 [FRAS1], 108934563 [CDH1], 114911890 [CDH1]) -> the complex of itgb2 group (itgb2, itgb3, itgb3a, itgb4, itgb5, itgb6, itgb7, itgb8, 108927721 [ITGB1], 108937756 [ITGB1], 108924294 [ITGB2], 108939200 [ITGB7]) + itga11a group (itga11a, itga11b, itga6a, itga1, itga2.2, itga2b, itga3b, itga4, itga5, itga7, itga9, itgav, itga10, itga8, 108920339 [ITGA6], 108927950 [ITGA4], 108918298 [ITGA5], 108928434 [ITGA7], 108938339 [ITGAE], 108933547 [ITGAL], 108926045 [ITGAM], 108933012 [ITGAM], 114909217 [ITGAM], 114909219 [ITGAM], 108930433 [ITGAV])
  the complex of itgb2 group + itga11a group -> flna/flnba/108939278 [FLNA]; tln1/tln2b; 108918053 [VCL]/108939667 [VCL]; pxna; actn1/actn4/108924087 [ACTN1_4]; fermt2/fermt1/fermt3; the complex of parvg/parvb + 108920440 [LIMS1_2]/108930452 [LIMS1_2] + ilk/108938337 [ILK]; ptk2aa/108940645 [PTK2]; src/108936597 [SRC]
  pxna -> actb group (actb, 108922513 [ACTB_G1], 108922518 [ACTB_G1], 108922540 [ACTB_G1])
  108918053 [VCL]/108939667 [VCL] -> actb group
  tln1/tln2b -> actb group
  flna/flnba/108939278 [FLNA] -> actb group
  the complex of parvg/parvb + 108920440 [LIMS1_2]/108930452 [LIMS1_2] + ilk/108938337 [ILK] -> actb group; arhgef6/108922950 [ARHGEF6]
  arhgef6/108922950 [ARHGEF6] -> rac1/rac3/108933523 [RAC1]; cdc42l/cdc42/108940272 [CDC42]
  cdc42l/cdc42/108940272 [CDC42] -> actb group (indirect effect)
  rac1/rac3/108933523 [RAC1] -> actb group (indirect effect)
  actn1/actn4/108924087 [ACTN1_4] -> actb group
  src/108936597 [SRC] -> pik3r1 group (pik3r1, pik3cb, pik3cd, pik3ca, 108930594 [PIK3R1_2_3], 108935188 [PIK3R1_2_3], 108935510 [PIK3R1_2_3], 108938124 [PIK3R1_2_3], 108921677 [PIK3CA_B_D], 108923074 [PIK3CA_B_D])
  pik3r1 group -> akt1 group (akt1, akt2, akt3a, 108921701 [AKT]) (indirect effect)
  akt1 group -> mtor (phosphorylation)
  ptk2aa/108940645 [PTK2] -> pik3r1 group
  ilk/108938337 [ILK] -| gsk3ba/108920063 [GSK3B] (phosphorylation)
  ilk/108938337 [ILK] -> akt1 group (phosphorylation)
  gsk3ba/108920063 [GSK3B] -| ctnnb1/108927865 [CTNNB1] (phosphorylation)
  ctnnb1/108927865 [CTNNB1] -> ccnd1 group (ccnd1, ccnd2a, ccndx, 108940463 [CCND1], 108931473 [CCND2]) (indirect effect)
  egf group (egf, vegfc, vegfd, hgf, igf1, igf3, pdgfa, pgfb, pdgfc, pdgfd, vegfba, vegfab, 108934253 [VEGFC_D], 108936764 [VEGFC_D], 108936428 [HGF], 108937353 [VEGFA]) -> egfra group (egfra, erbb2, kdrl, flt1, flt4, igf1ra, kdr, met, pdgfra, pdgfrb, 108922533 [ERBB2], 108929000 [FLT1], 108941092 [IGF1R], 108918795 [MET])

Genes
  108921677: phosphatidylinositol 4,5-bisphosphate 3-kinase catalytic subunit alpha isoform [K00922; EC 2.7.1.153]
  108923074: phosphatidylinositol 4,5-bisphosphate 3-kinase catalytic subunit alpha isoform-like isoform X1 [K00922; EC 2.7.1.153]
  pik3cb (108932407): phosphatidylinositol 4,5-bisphosphate 3-kinase catalytic subunit beta isoform [K00922; EC 2.7.1.153]
  pik3cd (108933929): phosphatidylinositol 4,5-bisphosphate 3-kinase catalytic subunit delta isoform isoform X1 [K00922; EC 2.7.1.153]
  pik3ca (108937366): phosphatidylinositol 4,5-bisphosphate 3-kinase catalytic subunit alpha isoform [K00922; EC 2.7.1.153]
  108927865: catenin beta 1 [K02105]
  ctnnb1 (108940690): catenin beta 1 [K02105]
  pik3r1 (108929926): phosphatidylinositol 3-kinase regulatory subunit alpha isoform X1 [K02649]
  108930594: phosphatidylinositol 3-kinase regulatory subunit gamma isoform X1 [K02649]
  108935188: phosphatidylinositol 3-kinase regulatory subunit gamma-like isoform X1 [K02649]
  108935510: phosphatidylinositol 3-kinase regulatory subunit gamma isoform X2 [K02649]
  108938124: phosphatidylinositol 3-kinase regulatory subunit alpha-like isoform X1 [K02649]
  108920063: glycogen synthase kinase-3 beta isoform X1 [K03083; EC 2.7.11.26]
  gsk3ba (108929508): glycogen synthase kinase-3 beta-like isoform X1 [K03083; EC 2.7.11.26]
  vwf (108920936): von Willebrand factor [K03900]
  fga (108936732): fibrinogen alpha chain [K03903]
  fgb (108936645): fibrinogen beta chain [K03904]
  fgg (108924474): fibrinogen gamma chain [K03905]
  108936684: fibrinogen gamma chain-like isoform X1 [K03905]
  108919697: complement C3-like [K03990]
  egf (108938717): pro-epidermal growth factor [K04357]
  pdgfa (108930223): platelet-derived growth factor subunit A isoform X1 [K04359]
  egfra (108937670): epidermal growth factor receptor isoform X1 [K04361; EC 2.7.10.1]
  pdgfra (108922803): platelet-derived growth factor receptor alpha isoform X2 [K04363; EC 2.7.10.1]
  108933523: ras-related C3 botulinum toxin substrate 1 [K04392]
  rac1 (108940105): ras-related C3 botulinum toxin substrate 1 isoform X1 [K04392]
  cdc42l (108922119): cell division control protein 42 homolog [K04393]
  cdc42 (108938226): cell division control protein 42 homolog isoform X1 [K04393]
  108940272: cell division control protein 42 homolog isoform X1 [K04393]
  flna (108918413): filamin-A [K04437]
  108939278: filamin-A [K04437]
  akt1 (108919646): RAC-alpha serine/threonine-protein kinase [K04456; EC 2.7.11.1]
  108921701: RAC-beta serine\/threonine-protein kinase [K04456; EC 2.7.11.1]
  akt2 (108927252): RAC-beta serine\/threonine-protein kinase-like [K04456; EC 2.7.11.1]
  akt3a (108932833): RAC-gamma serine/threonine-protein kinase [K04456; EC 2.7.11.1]
  108940463: G1/S-specific cyclin-D1 [K04503]
  ccnd1 (108941209): G1/S-specific cyclin-D1 [K04503]
  thbs4 (108925095): thrombospondin-4 [K04659]
  comp (108930537): cartilage oligomeric matrix protein [K04659]
  108938664: thrombospondin-4-B-like [K04659]
  thbs2b (108940464): thrombospondin-2-like [K04659]
  thbs3a (108941908): thrombospondin-3 [K04659]
  thbs3b (108942518): thrombospondin-3b-like [K04659]
  thbs2a (108942742): thrombospondin-2 isoform X1 [K04659]
  erbb2 (108919192): receptor tyrosine-protein kinase erbB-2 [K05083; EC 2.7.10.1]
  108922533: receptor tyrosine-protein kinase erbB-2-like [K05083; EC 2.7.10.1]
  igf1ra (108926605): insulin-like growth factor 1 receptor isoform X1 [K05087; EC 2.7.10.1]
  108941092: insulin-like growth factor 1 receptor [K05087; EC 2.7.10.1]
  pdgfrb (108936824): LOW QUALITY PROTEIN: platelet-derived growth factor receptor beta [K05089; EC 2.7.10.1]
  kdrl (108923129): vascular endothelial growth factor receptor kdr-like [K05096; EC 2.7.10.1]
  108929000: vascular endothelial growth factor receptor kdr-like isoform X1 [K05096; EC 2.7.10.1]
  flt1 (108939599): vascular endothelial growth factor receptor 1 isoform X1 [K05096; EC 2.7.10.1]
  flt4 (108930359): vascular endothelial growth factor receptor 3 isoform X1 [K05097; EC 2.7.10.1]
  kdr (108922800): vascular endothelial growth factor receptor 2 isoform X1 [K05098; EC 2.7.10.1]
  108918795: hepatocyte growth factor receptor-like isoform X3 [K05099; EC 2.7.10.1]
  met (108931650): hepatocyte growth factor receptor-like [K05099; EC 2.7.10.1]
  vegfba (108925295): vascular endothelial growth factor B isoform X1 [K05448]
  vegfab (108929118): vascular endothelial growth factor A isoform X1 [K05448]
  108937353: vascular endothelial growth factor A-A-like isoform X1 [K05448]
  vegfc (108924324): vascular endothelial growth factor C [K05449]
  vegfd (108933059): vascular endothelial growth factor D isoform X1 [K05449]
  108934253: vascular endothelial growth factor C-like [K05449]
  108936764: vascular endothelial growth factor C-like [K05449]
  pdgfc (108924448): platelet-derived growth factor C [K05450]
  pdgfc (108930808): platelet-derived growth factor C-like [K05450]
  pdgfd (108932118): platelet-derived growth factor D isoform X1 [K05450]
  igf1 (108931632): insulin-like growth factor I isoform X1 [K05459]
  igf3 (114909159): insulin-like growth factor I [K05459]
  hgf (108921145): LOW QUALITY PROTEIN: hepatocyte growth factor [K05460]
  108936428: hepatocyte growth factor-like [K05460]
  lamc1 (108935127): laminin, gamma 1 [K05635]
  lamb1 (108918620): laminin, beta 1 [K05636]
  108931561: laminin, beta 1 [K05636]
  108927611: laminin, alpha 1/2 [K05637]
  lama1 (108927982): laminin, alpha 1/2 [K05637]
  lama2 (108928480): laminin, alpha 1/2 [K05637]
  108934563: cadherin-1-like [K05689]
  cdh31 (108934571): B-cadherin-like [K05689]
  114911890: cadherin-1-like [K05689]
  108922513: actin, cytoplasmic type 5-like [K05692]
  108922518: actin, cytoplasmic type 5-like [K05692]
  108922540: actin, cytoplasmic 1 [K05692]
  actb (108926888): actin, cytoplasmic 1 [K05692]
  actn1 (108919448): alpha-actinin-1 isoform X1 [K05699]
  108924087: alpha-actinin-1-like isoform X1 [K05699]
  actn4 (108928746): alpha-actinin-4 isoform X1 [K05699]
  108918053: vinculin-like isoform X1 [K05700]
  108939667: vinculin isoform X1 [K05700]
  108936597: proto-oncogene tyrosine-protein kinase Src-like [K05704; EC 2.7.10.2]
  src (108939128): proto-oncogene tyrosine-protein kinase Src [K05704; EC 2.7.10.2]
  108918444: fibronectin-like isoform X1 [K05717]
  108920636: fibronectin-like isoform X1 [K05717]
  108933547: integrin alpha-M-like [K05718]
  108927721: integrin beta-1-like [K05719]
  108937756: integrin beta-1-like [K05719]
  ptk2aa (108922037): focal adhesion kinase 1 isoform X1 [K05725; EC 2.7.10.2]
  108940645: focal adhesion kinase 1-like isoform X1 [K05725; EC 2.7.10.2]
  108922950: rho guanine nucleotide exchange factor 6-like isoform X1 [K05729]
  arhgef6 (108928985): rho guanine nucleotide exchange factor 6 isoform X1 [K05729]
  pxna (108934696): paxillin [K05760]
  col1a2 (108922001): collagen alpha-2(I) chain [K06236]
  108928208: collagen alpha-1(I) chain-like [K06236]
  col1a1a (108941816): collagen alpha-1(I) chain-like isoform X1 [K06236]
  108920008: collagen alpha-1(IV) chain-like [K06237]
  108920057: collagen alpha-2(IV) chain-like isoform X1 [K06237]
  col4a4 (108922144): collagen alpha-4(IV) chain-like isoform X1 [K06237]
  col4a3 (108922165): collagen alpha-5(IV) chain-like [K06237]
  108923101: collagen alpha-6(IV) chain-like isoform X1 [K06237]
  col4a5 (108923102): collagen alpha-5(IV) chain [K06237]
  col4a2 (108933152): collagen alpha-2(IV) chain isoform X1 [K06237]
  col4a1 (108933153): collagen alpha-1(IV) chain-like [K06237]
  108934128: collagen alpha-6(IV) chain-like isoform X1 [K06237]
  108934306: collagen alpha-5(IV) chain-like isoform X1 [K06237]
  108918504: collagen alpha-2(VI) chain-like isoform X1 [K06238]
  108918629: collagen alpha-1(VI) chain-like [K06238]
  col6a3 (108918859): collagen alpha-3(VI) chain isoform X1 [K06238]
  col6a2 (108929521): collagen alpha-2(VI) chain isoform X2 [K06238]
  col6a1 (108930292): collagen alpha-1(VI) chain [K06238]
  col6a4a (108937330): collagen alpha-6(VI) chain-like [K06238]
  108937331: collagen alpha-6(VI) chain-like [K06238]
  lama5 (108925624): laminin, alpha 3/5 [K06240]
  lama3 (108937590): laminin, alpha 3/5 [K06240]
  lama4 (108929407): laminin, alpha 4 [K06241]
  lamb2l (108925622): laminin, beta 2 [K06243]
  lamb2 (108925623): laminin, beta 2 [K06243]
  lamb3 (108933774): laminin, beta 3 [K06244]
  lamb4 (108931438): laminin, beta 4 [K06245]
  lamc2 (108935172): laminin, gamma 2 [K06246]
  lamc3 (108927253): laminin, gamma 3 [K06247]
  chad (108930283): chondroadherin [K06248]
  108918695: reelin [K06249; EC 3.4.21.-]
  reln (108931568): reelin [K06249; EC 3.4.21.-]
  108921180: vitronectin-like [K06251]
  vtna (108932382): vitronectin-like [K06251]
  108922696: tenascin-like isoform X1 [K06252]
  tnxba (108927344): tenascin-like [K06252]
  tnr (108934945): tenascin-R [K06252]
  tnn (108935013): tenascin-N [K06252]
  tnxbb (108935673): tenascin-like isoform X1 [K06252]
  tnc (108938122): tenascin [K06252]
  tln1 (108929911): talin [K06271]
  tln2b (108941148): talin [K06271]
  ilk (108921298): integrin-linked protein kinase [K06272; EC 2.7.11.1]
  108938337: integrin-linked protein kinase [K06272; EC 2.7.11.1]
  parvg (108931344): gamma-parvin isoform X1 [K06275]
  parvb (108931573): beta-parvin isoform X1 [K06275]
  108926045: integrin alpha-M-like [K06461]
  108933012: integrin alpha-M-like [K06461]
  114909217: integrin alpha-M-like [K06461]
  114909219: integrin alpha-M-like [K06461]
  108924294: integrin beta-2-like isoform X1 [K06464]
  itgb2 (108929638): integrin beta-2 isoform X1 [K06464]
  itga2b (108941551): integrin alpha-IIb-like [K06476]
  itga1 (108925102): integrin alpha-1 isoform X1 [K06480]
  itga2.2 (108925115): integrin alpha-2 [K06481]
  itga3b (108928278): integrin alpha-3 [K06482]
  itga4 (108920314): integrin alpha-4 isoform X1 [K06483]
  108927950: integrin alpha-4-like [K06483]
  108918298: integrin alpha-5-like [K06484]
  itga5 (108939308): integrin alpha-5-like [K06484]
  108920339: integrin alpha-6-like [K06485]
  itga6a (108920670): integrin alpha-6 isoform X1 [K06485]
  itgav (108920329): integrin alpha-V [K06487]
  108930433: integrin alpha-V-like [K06487]
  itgb3 (108919139): integrin beta-3 isoform X1 [K06493]
  itgb3a (108941817): integrin beta-3 [K06493]
  108938339: integrin alpha-E-like isoform X1 [K06524]
  itgb4 (108939918): integrin beta-4 isoform X1 [K06525]
  vcam1b (108919086): vascular cell adhesion protein 1 [K06527]
  108935098: vascular cell adhesion protein 1-like [K06527]
  108928434: integrin alpha-7 [K06583]
  itga7 (114909357): integrin alpha-7-like [K06583]
  itga8 (108940685): integrin alpha-8 [K06584]
  itga9 (108923686): integrin alpha-9 isoform X1 [K06585]
  itga10 (108925716): integrin alpha-10 [K06586]
  itga11a (108934592): integrin alpha-11 [K06587]
  itga11b (108942107): integrin alpha-11-like isoform X1 [K06587]
  itgb5 (108930200): integrin beta-5 [K06588]
  itgb6 (108927878): integrin beta-6 [K06589]
  itgb7 (108918430): integrin beta-7 isoform X1 [K06590]
  108939200: integrin beta-7-like [K06590]
  itgb8 (108933444): integrin beta-8 [K06591]
  npnta (108924373): nephronectin [K06824]
  108931731: nephronectin [K06824]
  108940859: fibrillin-1-like [K06825]
  108942003: fibrillin-1-like [K06825]
  mtor (108931071): serine/threonine-protein kinase mTOR isoform X1 [K07203; EC 2.7.11.1]
  rac3 (108940081): Ras-related C3 botulinum toxin substrate 3 [K07861]
  col9a1a (108918765): collagen alpha-1(IX) chain-like [K08131]
  col9a1b (108932804): collagen alpha-1(IX) chain-like [K08131]
  ccnd2a (108918741): G1/S-specific cyclin-D2 isoform X1 [K10151]
  ccndx (108923882): G1/S-specific cyclin-D1-like [K10151]
  108931473: G1/S-specific cyclin-D2-like [K10151]
  108924734: transforming growth factor beta-1 proprotein-like [K13375]
  108933453: transforming growth factor beta-1 proprotein-like [K13375]
  thbs1b (108919589): thrombospondin-1 [K16857]
  pgfb (108941445): placenta growth factor isoform X2 [K16859]
  fermt1 (108929371): fermitin family homolog 1 isoform X1 [K17082]
  fermt2 (108919569): fermitin family homolog 2 isoform X1 [K17083]
  fermt3 (108925204): fermitin family homolog 3 [K17084]
  108921999: collagen alpha-3(V) chain [K19719]
  col2a1b (108928401): LOW QUALITY PROTEIN: collagen alpha-1(II) chain [K19719]
  108930453: collagen alpha-1(II) chain-like isoform X1 [K19719]
  114909763: LOW QUALITY PROTEIN: collagen alpha-1(II) chain-like [K19719]
  108920440: LIM and senescent cell antigen-like-containing domain protein 1 isoform X1 [K23354]
  108930452: LIM and senescent cell antigen-like-containing domain protein 1 isoform X1 [K23354]
  108925001: extracelluar matrix protein FRAS1 [K23379]
  fras1 (108938450): extracelluar matrix protein FRAS1 [K23379]
  114910192: dentin sialophosphoprotein [K23573]
  flnba (108929804): filamin-B [K27392]
